EMBL GEMs Paraglaciecola arctica BSs20135: Oxidative Phosphorylation
Organism: Paraglaciecola arctica BSs20135
31 reactions and 47 genes.
The model file names no subsystems; reactions are grouped by the subsystem or pathway that their identifiers have in BiGG, VMH, KEGG or MetaCyc, so a group may be only a fragment of its pathway.

1. Cytochrome oxidase bd (ubiquinol-8: 2 protons) (periplasm) (CYTBDpp)
   2 H+ [cytosol] + 0.5 O2 [cytosol] + Ubiquinol-8 [cytosol] → H2O [cytosol] + Ubiquinone-8 [cytosol] + 2 H+ [periplasm]
   Genes: WP_007620056.1 and WP_007620057.1

2. Formate dehydrogenase (quinone-8: 2 protons) (FDH2), EC 1.2.2.1
   Formate [cytosol] + 3 H+ [cytosol] + Ubiquinone-8 [cytosol] → CO2 [cytosol] + Ubiquinol-8 [cytosol] + 2 H+ [extracellular space]
   Genes: WP_081587572.1

3. Glycerol-3-phosphate dehydrogenase (ubiquinone-8) (G3PD5)
   Glycerol 3-phosphate + Ubiquinone-8 → Dihydroxyacetone phosphate + Ubiquinol-8  (cytosol)
   Genes: WP_007624349.1

4. Glycerol-3-phosphate dehydrogenase (menaquinone-8) (G3PD6)
   Glycerol 3-phosphate + Menaquinone 8 → Dihydroxyacetone phosphate + Menaquinol 8  (cytosol)
   Genes: WP_007624349.1

5. Glucose dehydrogenase (ubiquinone-8 as acceptor) (periplasm) (GLCDpp)
   Ubiquinone-8 [cytosol] + D-Glucose [periplasm] + H2O [periplasm] → Ubiquinol-8 [cytosol] + D-Gluconate [periplasm] + H+ [periplasm]
   Genes: WP_007625359.1

6. D-lactate dehydrogenase (LDH_D2)
   D-Lactate + Ubiquinone-8 → Pyruvate + Ubiquinol-8  (cytosol)
   Genes: WP_007620341.1

7. L-Lactate dehydrogenase (ubiquinone) (L_LACD2), EC 1.1.2.3
   L-Lactate + Ubiquinone-8 → Pyruvate + Ubiquinol-8  (cytosol)
   Genes: WP_007618612.1

8. L-Lactate dehydrogenase (menaquinone) (L_LACD3), EC 1.1.2.3
   L-Lactate + Menaquinone 8 → Menaquinol 8 + Pyruvate  (cytosol)
   Genes: WP_007618612.1

9. NADH dehydrogenase (menaquinone-8 & 0 protons) (NADH10)
   H+ + Menaquinone 8 + NADH → Menaquinol 8 + NAD+  (cytosol)
   Genes: WP_007616099.1 or WP_007618044.1

10. NADH dehydrogenase (ubiquinone-8 & 3 protons) (NADH16), EC 1.6.5.3
   4 H+ [cytosol] + NADH [cytosol] + Ubiquinone-8 [cytosol] → NAD+ [cytosol] + Ubiquinol-8 [cytosol] + 3 H+ [extracellular space]
   Genes: WP_007620639.1 and WP_007620640.1 and WP_007620641.1 and WP_007620642.1 and WP_007620643.1 and WP_007620644.1 and WP_007620645.1 and WP_007620646.1 and WP_007620647.1 and WP_007620648.1 and WP_007620649.1 and WP_007620663.1 and WP_085948788.1

11. NADH dehydrogenase (ubiquinone-8 & 3 protons) (periplasm) (NADH16pp), EC 1.6.5.3
   4 H+ [cytosol] + NADH [cytosol] + Ubiquinone-8 [cytosol] → NAD+ [cytosol] + Ubiquinol-8 [cytosol] + 3 H+ [periplasm]
   Genes: WP_007620639.1 and WP_007620640.1 and WP_007620641.1 and WP_007620642.1 and WP_007620643.1 and WP_007620644.1 and WP_007620645.1 and WP_007620646.1 and WP_007620647.1 and WP_007620648.1 and WP_007620649.1 and WP_007620663.1 and WP_085948788.1

12. NADH dehydrogenase (menaquinone-8 & 3 protons) (periplasm) (NADH17pp), EC 1.6.5.3
   4 H+ [cytosol] + Menaquinone 8 [cytosol] + NADH [cytosol] → Menaquinol 8 [cytosol] + NAD+ [cytosol] + 3 H+ [periplasm]
   Genes: WP_007620639.1 and WP_007620640.1 and WP_007620641.1 and WP_007620642.1 and WP_007620643.1 and WP_007620644.1 and WP_007620645.1 and WP_007620646.1 and WP_007620647.1 and WP_007620648.1 and WP_007620649.1 and WP_007620663.1 and WP_085948788.1

13. NADH dehydrogenase (ubiquinone-8 ) (NADH5)
   H+ + NADH + Ubiquinone-8 → NAD+ + Ubiquinol-8  (cytosol)
   Genes: WP_007616099.1

14. NADH dehydrogenase (menaquinone-8 & 2 protons) (NADH7), EC 1.6.5.3
   3 H+ [cytosol] + Menaquinone 8 [cytosol] + NADH [cytosol] → Menaquinol 8 [cytosol] + NAD+ [cytosol] + 2 H+ [extracellular space]
   Genes: WP_007620639.1 and WP_007620640.1 and WP_007620641.1 and WP_007620642.1 and WP_007620643.1 and WP_007620644.1 and WP_007620645.1 and WP_007620646.1 and WP_007620647.1 and WP_007620648.1 and WP_007620649.1 and WP_007620663.1 and WP_085948788.1

15. NADPH Quinone Reductase (Ubiquinone-8) (NADPHQR2)
   H+ + NADPH + Ubiquinone-8 → NADP+ + Ubiquinol-8  (cytosol)
   Genes: WP_007615623.1

16. NADPH Quinone Reductase (Menaquinone-8) (NADPHQR3)
   H+ + Menaquinone 8 + NADPH → Menaquinol 8 + NADP+  (cytosol)
   Genes: WP_007618044.1

17. NAD transhydrogenase (NADTRHD), EC 1.6.1.3
   NAD+ + NADPH → NADH + NADP+  (cytosol)
   Genes: WP_007624803.1 and WP_007624806.1

18. Nitrite Reductase (NADH) (NTRIR2x), EC 1.7.1.4
   5 H+ + 3 NADH + Nitrite → 2 H2O + 3 NAD+ + Ammonium  (cytosol)
   Genes: WP_007625554.1 and WP_039990464.1

19. QRr
   H+ + NADPH + Ubiquinone → NADP+ + Ubiquinol  (cytosol)
   Genes: WP_081587549.1

20. Succinate dehyrdogenase (SUCD4)
   FADH2 + Ubiquinone-8 → FAD + Ubiquinol-8  (cytosol)
   Genes: WP_007617392.1 and WP_007617394.1 and WP_007617396.1 and WP_039988791.1

21. Succinate dehydrogenase (irreversible) (SUCDi)
   Ubiquinone-8 + Succinate → Fumarate + Ubiquinol-8  (cytosol)
   Genes: WP_007617392.1 and WP_007617394.1 and WP_007617396.1 and WP_039988791.1

22. NAD(P) transhydrogenase (THD2), EC 1.6.1.1
   NADH [cytosol] + NADP+ [cytosol] + 2 H+ [extracellular space] → 2 H+ [cytosol] + NAD+ [cytosol] + NADPH [cytosol]
   Genes: WP_007624803.1 and WP_007624806.1

23. NAD(P) transhydrogenase (periplasm) (THD2pp), EC 1.6.1.1
   NADH [cytosol] + NADP+ [cytosol] + 2 H+ [periplasm] → 2 H+ [cytosol] + NAD+ [cytosol] + NADPH [cytosol]
   Genes: WP_007624803.1 and WP_007624806.1

24. Thioredoxin reductase (NADPH) (TRDR), EC 1.8.1.9
   H+ + NADPH + Oxidized thioredoxin → NADP+ + Reduced thioredoxin  (cytosol)
   Genes: WP_007618150.1 or WP_007619696.1 or WP_007621945.1 or (WP_007618150.1 and WP_007621945.1) or (WP_007618150.1 and WP_007625278.1)

25. CYO1b
   0.5 O2 + 2 Ferrocytochrome c C42H53FeN8O6S2 → H2O + 2 Ferricytochrome c  (cytosol)
   Genes: (WP_007617300.1 and WP_007617302.1 and WP_007617304.1 and WP_007617305.1) or (WP_007620236.1 and WP_007620237.1 and WP_007620244.1 and WP_007620246.1)

26. CYO1 KT (CYO1_KT)
   2 H+ [cytosol] + Ubiquinol-8 [cytosol] + 2 Ferricytochrome c [cytosol] → Ubiquinone-8 [cytosol] + 2 H+ [periplasm] + 2 Ferrocytochrome c C42H53FeN8O6S2 [cytosol]
   Genes: WP_007625781.1 and WP_007625786.1 and WP_039990498.1

27. Dimethyl sulfoxide reductase (Demethylmenaquinol 8) (DMSOR2e)
   2-Demethylmenaquinol 8 [cytosol] + Dimethyl sulfoxide [extracellular space] → 2-Demethylmenaquinone 8 [cytosol] + Dimethyl sulfide [extracellular space] + H2O [extracellular space]

28. Glycerol-3-phosphate dehydrogenase (demethylmenaquinone-8) (G3PD7), EC 1.1.99.5
   2-Demethylmenaquinone 8 + Glycerol 3-phosphate → 2-Demethylmenaquinol 8 + Dihydroxyacetone phosphate  (cytosol)
   Genes: WP_007624349.1

29. NADH dehydrogenase (demethylmenaquinone-8 & 3 protons) (periplasm) (NADH18pp), EC 1.6.5.3
   2-Demethylmenaquinone 8 [cytosol] + 4 H+ [cytosol] + NADH [cytosol] → 2-Demethylmenaquinol 8 [cytosol] + NAD+ [cytosol] + 3 H+ [periplasm]
   Genes: WP_007620639.1 and WP_007620640.1 and WP_007620641.1 and WP_007620642.1 and WP_007620643.1 and WP_007620644.1 and WP_007620645.1 and WP_007620646.1 and WP_007620647.1 and WP_007620648.1 and WP_007620649.1 and WP_007620663.1 and WP_085948788.1

30. NADH dehydrogenase (demethylmenaquinone-8 & 2.8 protons) (NADH8), EC 1.6.5.3
   2-Demethylmenaquinone 8 [cytosol] + 3.8 H+ [cytosol] + NADH [cytosol] → 2-Demethylmenaquinol 8 [cytosol] + NAD+ [cytosol] + 2.8 H+ [extracellular space]
   Genes: WP_007620639.1 and WP_007620640.1 and WP_007620641.1 and WP_007620642.1 and WP_007620643.1 and WP_007620644.1 and WP_007620645.1 and WP_007620646.1 and WP_007620647.1 and WP_007620648.1 and WP_007620649.1 and WP_007620663.1 and WP_085948788.1

31. NADH dehydrogenase (demethylmenaquinone-8 & 0 protons) (NADH9)
   2-Demethylmenaquinone 8 + H+ + NADH → 2-Demethylmenaquinol 8 + NAD+  (cytosol)
   Genes: WP_007616099.1